293424.6 (emmamglass/bacterialvaginosis_interactions): Lysine biosynthesis
Organism: uncultured Gardnerella sp.
4 reactions and 7 genes.
The model file names no subsystems; reactions are grouped by the subsystem or pathway that their identifiers have in BiGG, VMH, KEGG or MetaCyc, so a group may be only a fragment of its pathway.
Gene identifiers with a prefix, such as tbw:NCTC13354_00293, appear to be sequence matches in KEGG and can belong to other species.

- meso-2,6-Diaminopimelate + UDP-N-acetylmuramoyl-L-alanyl-D-glutamate + ATP -> UDP-N-acetylmuramoyl-L-alanyl-D-gamma-glutamyl-meso-2-6-diaminopimelate + ADP + Phosphate + H+ in the cytosol. Udp-N-Acetylmuramoyl-L-Alanyl-D-Glutamate:(L)-Meso-2,6-Diaminoheptanedioate Gamma-Ligase (Adp-Forming) (EC 6.3.2.13), encoded by tbw:NCTC13354_00293 or blo:BL1356 or smur:BWP33_05770.
- Ala-Ala + ATP + UDP-N-acetylmuramoyl-L-alanyl-D-gamma-glutamyl-meso-2-6-diaminopimelate <-> UDP-N-acetylmuramoyl-L-alanyl-D-glutamyl-6-carboxy-L-lysyl-D-alanyl- D-alanine + ADP + Phosphate + H+ in the cytosol. UDP-N-acetylmuramoyl-L-alanyl-D-glutamyl-meso-2,6-diaminopimeloyl-D-alanyl-D-alanine synthetase (EC 6.3.2.10, 6.3.2.15), encoded by gvh:HMPREF9231_1087 or slac:SKTS_14590.
- N-Succinyl-L-2,6-diaminopimelate + H2O <-> Succinate + LL-2,6-Diaminopimelate in the cytosol. N-Succinyl-LL-2,6-diaminoheptanedioate amidohydrolase (EC 3.5.1.18), encoded by sgo:SGO_0459.
- N-acetyl-LL-2,6-diaminopimelate + 2-Oxoglutarate <-> L-2-Acetamido-6-oxopimelate + L-Glutamate in the cytosol. Acetyl-L,L-diaminopimelate aminotransferase (EC 2.6.1.-), encoded by tum:CBW65_11470.

Genes: tbw:NCTC13354_00293, blo:BL1356, smur:BWP33_05770, gvh:HMPREF9231_1087, slac:SKTS_14590, sgo:SGO_0459, tum:CBW65_11470